L-histidine biosynthesis in Alkalihalobacillus trypoxylicola

Class: Amino-acid biosynthesis. Proteins placed by automatic annotation (unreviewed entries).

Sub-pathway: L-histidine from 5-phospho-alpha-D-ribose 1-diphosphate
Step 1 of 9: ATP phosphoribosyltransferase (EC 2.4.2.17). Genes: hisG (AZF04_16165, A0A162EUG5)
  1-(5-phospho-beta-D-ribosyl)-ATP + diphosphate = 5-phospho-alpha-D-ribose 1-diphosphate + ATP [RHEA:18473]
Step 3 of 9: phosphoribosyl-AMP cyclohydrolase (EC 3.5.4.19); phosphoribosyl-ATP diphosphatase (EC 3.6.1.31). Genes: hisI (AZF04_16195, A0A162EUK5)
  1-(5-phospho-beta-D-ribosyl)-5'-AMP + H2O = 1-(5-phospho-beta-D-ribosyl)-5-[(5-phospho-beta-D-ribosylamino)methylideneamino]imidazole-4-carboxamide [RHEA:20049]
  1-(5-phospho-beta-D-ribosyl)-ATP + H2O = 1-(5-phospho-beta-D-ribosyl)-5'-AMP + diphosphate + H(+) [RHEA:22828]
Step 4 of 9: 1-(5-phosphoribosyl)-5-[(5-phosphoribosylamino)methylideneamino]imidazole-4-carboxamide isomerase (EC 5.3.1.16). Genes: hisA (AZF04_16185, A0A161PK36)
  1-(5-phospho-beta-D-ribosyl)-5-[(5-phospho-beta-D-ribosylamino)methylideneamino]imidazole-4-carboxamide = 5-[(5-phospho-1-deoxy-D-ribulos-1-ylimino)methylamino]-1-(5-phospho-beta-D-ribosyl)imidazole-4-carboxamide [RHEA:15469]
Step 5 of 9: imidazole glycerol-phosphate synthase (EC 4.3.2.10). Genes: hisF (AZF04_16190, A0A162EUJ4)
  5-[(5-phospho-1-deoxy-D-ribulos-1-ylimino)methylamino]-1-(5-phospho-beta-D-ribosyl)imidazole-4-carboxamide + L-glutamine = D-erythro-1-(imidazol-4-yl)glycerol 3-phosphate + 5-amino-1-(5-phospho-beta-D-ribosyl)imidazole-4-carboxamide + L-glutamate + H(+) [RHEA:24793]
Step 5 of 9: imidazole glycerol-phosphate synthase (EC 4.3.2.10); glutaminase (EC 3.5.1.2). Genes: hisH (AZF04_16180, A0A162EUI9)
  5-[(5-phospho-1-deoxy-D-ribulos-1-ylimino)methylamino]-1-(5-phospho-beta-D-ribosyl)imidazole-4-carboxamide + L-glutamine = D-erythro-1-(imidazol-4-yl)glycerol 3-phosphate + 5-amino-1-(5-phospho-beta-D-ribosyl)imidazole-4-carboxamide + L-glutamate + H(+) [RHEA:24793]
  L-glutamine + H2O = L-glutamate + NH4(+) [RHEA:15889]
Step 6 of 9: imidazoleglycerol-phosphate dehydratase (EC 4.2.1.19). Genes: hisB (AZF04_16175, A0A162EUH8)
  D-erythro-1-(imidazol-4-yl)glycerol 3-phosphate = 3-(imidazol-4-yl)-2-oxopropyl phosphate + H2O [RHEA:11040]
Step 7 of 9: histidinol-phosphate transaminase (EC 2.6.1.9). Genes: hisC (AZF04_18075, A0A161PH25)
  L-histidinol phosphate + 2-oxoglutarate = 3-(imidazol-4-yl)-2-oxopropyl phosphate + L-glutamate [RHEA:23744]
Step 8 of 9: histidinol-phosphatase (EC 3.1.3.15). Genes: AZF04_05175 (A0A162EAI8)
  L-histidinol phosphate + H2O = L-histidinol + phosphate [RHEA:14465]
Step 9 of 9: histidinol dehydrogenase (EC 1.1.1.23). Genes: hisD (AZF04_16170, A0A162EUH2)
  L-histidinol + 2 NAD(+) + H2O = L-histidine + 2 NADH + 3 H(+) [RHEA:20641]

Not placed at a step:
Other members. Genes: hisZ (AZF04_16160, A0A162EUF6)
